Carbohydrate-active enzymes of one genome, by CAZy family (locus or protein name [GenBank protein]).
Glycoside Hydrolases (GH) in 16 proteins; GlycosylTransferases (GT) in 30 proteins; Carbohydrate Esterases (CE) in 2 proteins; Carbohydrate-Binding Modules (CBM) in 5 proteins

GH3 (1): K7G92_000127 (NagZ) [UEA16977.1]
GH13 (1): K7G92_001318 (TreC) [UEA16101.1]
GH23 (4): K7G92_001976 (MltC) [UEA16696.1]; K7G92_001014 [UEA17785.1]; K7G92_000101 (MltF) [UEA17853.1]; K7G92_001095 [UEA15897.1]
GH24 (1): K7G92_000676 [UEA17471.1]
GH32 (1): K7G92_001507 [UEA16271.1]
GH33 (2): K7G92_000803 [UEA17590.1]; K7G92_000187 [UEA17032.1]
GH77 (1): K7G92_000550 (MalQ) [UEA17353.1]
GH102 (1): K7G92_001145 (MltA) [UEA15941.1]
GH103 (1): K7G92_000519 [UEA17323.1]
GHnc (1): K7G92_002067 (MltG) [UEA16780.1]
GT2 (6): K7G92_001964 [UEA16685.1]; K7G92_001160 (fragment) [UEA15954.1]; K7G92_000518 [UEA17322.1]; K7G92_001681 [UEA17924.1]; K7G92_000517 [UEA17321.1]; K7G92_000016 [UEA16880.1]
GT4 (1): K7G92_000017 [UEA16881.1]
GT5 (1): K7G92_000554 (GlgA) [UEA17357.1]
GT8 (1): K7G92_000014 [UEA16878.1]
GT9 (4): K7G92_001512 (RfaC) [UEA16275.1]; K7G92_001960 [UEA16681.1]; K7G92_001511 (WaaF) [UEA16274.1]; K7G92_001952 [UEA16673.1]
GT19 (1): K7G92_001347 (LpxB) [UEA16128.1]
GT25 (3): K7G92_000376 [UEA17198.1]; K7G92_000515 [UEA17319.1]; K7G92_000375 [UEA17197.1]
GT28 (1): K7G92_001228 (MurG) [UEA16019.1]
GT30 (1): K7G92_001963 (WaaA) [UEA16684.1]
GT32 (1): K7G92_000032 [UEA16896.1]
GT35 (1): K7G92_000555 (GlgP) [UEA17358.1]
GT51 (4): K7G92_002093 [UEA16805.1]; K7G92_000473 (MrcB) [UEA17288.1]; K7G92_000781 (PbpC) [UEA17569.1]; K7G92_001097 (MtgA) [UEA15899.1]
GT52 (1): K7G92_000514 [UEA17318.1]
GT119 (2): K7G92_001410 (RodA) [UEA16185.1]; K7G92_001229 (FtsW) [UEA16020.1]
GT121 (1): K7G92_002030 [UEA16746.1]
GT129 (1): K7G92_000516 [UEA17320.1]
CE9 (1): K7G92_000959 (NagA) [UEA17732.1]
CE11 (1): K7G92_001222 (LpxC) [UEA16013.1]
CBM48+GH13 (2): K7G92_000551 (GlgB) [UEA17354.1]; K7G92_000552 (GlgX) [UEA17355.1]
CBM50 (1): K7G92_001370 (LysM) [UEA16150.1]
CBM50+CBM50 (2): K7G92_001879 (NlpD) [UEA16601.1]; K7G92_000347 [UEA17174.1]

This is Pasteurella canis HL_D3081.